A KEGG organism pathway
Organism: Fructobacillus americanaquae (Prokaryotes > Bacteria > Bacilli > Fructobacillus)
Derived from the reference map by orthology, which does not show that the pathway is active here.

Reactions:
Dihydropteroate => Dihydrofolate. ATP + Dihydropteroate + L-Glutamate <=> ADP + Orthophosphate + Dihydrofolate (R02237, EC 6.3.2.12, 6.3.2.17). Catalysed by dihydrofolate synthase / folylpolyglutamate synthase: M3M36_02450.
Dihydrofolate <=> Tetrahydrofolate. Tetrahydrofolate + NAD+ <=> Dihydrofolate + NADH + H+ (R00936, EC 1.5.1.3). Catalysed by dihydrofolate reductase: M3M36_00385.
Dihydrofolate <=> Tetrahydrofolate. Tetrahydrofolate + NADP+ <=> Dihydrofolate + NADPH + H+ (R00939, EC 1.5.1.3). Catalysed by dihydrofolate reductase: M3M36_00385.
Dihydrofolate <=> Folate. Dihydrofolate + NAD+ <=> Folate + NADH + H+ (R02235, EC 1.5.1.3). Catalysed by dihydrofolate reductase: M3M36_00385.
Folate => Tetrahydrofolate. Tetrahydrofolate + 2 NAD+ <=> Folate + 2 NADH + 2 H+ (R00937, EC 1.5.1.3). Catalysed by dihydrofolate reductase: M3M36_00385.
Tetrahydrofolate <=> THF-L-glutamate. ATP + Tetrahydrofolate + L-Glutamate <=> ADP + Orthophosphate + THF-L-glutamate (R00942, EC 6.3.2.17). Catalysed by dihydrofolate synthase / folylpolyglutamate synthase: M3M36_02450.
Folate => Tetrahydrofolate. Tetrahydrofolate + 2 NADP+ <=> Folate + 2 NADPH + 2 H+ (R00940, EC 1.5.1.3). Catalysed by dihydrofolate reductase: M3M36_00385.
Dihydrofolate <=> Folate. Dihydrofolate + NADP+ <=> Folate + NADPH + H+ (R02236, EC 1.5.1.3). Catalysed by dihydrofolate reductase: M3M36_00385.
7,8-Dihydrobiopterin => Tetrahydrobiopterin. Tetrahydrobiopterin + NADP+ <=> 7,8-Dihydrobiopterin + NADPH + H+ (R11765, EC 1.5.1.3). Catalysed by dihydrofolate reductase: M3M36_00385.
THF-polyglutamate <=> THF-polyglutamate. ATP + THF-polyglutamate(n) + L-Glutamate <=> ADP + Orthophosphate + THF-polyglutamate(n+1) (R04241, EC 6.3.2.17). Catalysed by dihydrofolate synthase / folylpolyglutamate synthase: M3M36_02450.

The pathway described above: Folate biosynthesis - Fructobacillus americanaquae
KEGG pathway fru00790
Class: Metabolism > Metabolism of cofactors and vitamins
